Organism: Antrodiella citrinella. Proteins placed by automatic annotation (unreviewed entries).

Member: glutathione gamma-glutamate hydrolase (EC 3.4.19.13); gamma-glutamyltransferase (EC 2.3.2.2). Genes: EUX98_g6344 (A0A4S4MRE0)
  glutathione + H2O = L-cysteinylglycine + L-glutamate [RHEA:28807]
  an N-terminal (5-L-glutamyl)-[peptide] + an alpha-amino acid = 5-L-glutamyl amino acid + an N-terminal L-alpha-aminoacyl-[peptide] [RHEA:23904]
  an S-substituted glutathione + H2O = an S-substituted L-cysteinylglycine + L-glutamate [RHEA:59468]

Pathway: glutathione metabolism (sulfur metabolism) in Antrodiella citrinella.
